L-methionine biosynthesis via de novo pathway in Modicisalibacter muralis

Class: Amino-acid biosynthesis. Proteins placed by automatic annotation (unreviewed entries).

Sub-pathway: L-homoserine from L-aspartate
Step 1 of 3: aspartate kinase (EC 2.7.2.4). Genes: SAMN05661010_01566 (A0A1G9JPK1)
  L-aspartate + ATP = 4-phospho-L-aspartate + ADP [RHEA:23776]
Step 2 of 3: aspartate-semialdehyde dehydrogenase (EC 1.2.1.11). Genes: asd (SAMN05661010_02645, A0A1G9N5J9)
  L-aspartate 4-semialdehyde + phosphate + NADP(+) = 4-phospho-L-aspartate + NADPH + H(+) [RHEA:24284]
Step 3 of 3: homoserine dehydrogenase (EC 1.1.1.3). Genes: SAMN05661010_03259 (A0A1G9Q823)
  L-homoserine + NAD(+) = L-aspartate 4-semialdehyde + NADH + H(+) [RHEA:15757]

Sub-pathway: O-succinyl-L-homoserine from L-homoserine
Step 1 of 1: homoserine O-succinyltransferase (EC 2.3.1.46). Genes: metXS (SAMN05661010_02672, A0A1G9NE32)
  L-homoserine + succinyl-CoA = O-succinyl-L-homoserine + CoA [RHEA:22008]

Sub-pathway: L-homocysteine from O-succinyl-L-homoserine
Step 1 of 1. Genes: metZ (SAMN05661010_02634, A0A1G9N4A8)
  O-succinyl-L-homoserine + hydrogen sulfide = L-homocysteine + succinate [RHEA:27826]

Sub-pathway: L-methionine from L-homocysteine (MetE route)
Step 1 of 1: 5-methyltetrahydropteroyltriglutamate--homocysteine S-methyltransferase (EC 2.1.1.14). Genes: metE (SAMN05661010_01228, A0A1G9IKC1)
  5-methyltetrahydropteroyltri-L-glutamate + L-homocysteine = tetrahydropteroyltri-L-glutamate + L-methionine [RHEA:21196]

Sub-pathway: L-methionine from L-homocysteine (MetH route)
Step 1 of 1: methionine synthase (EC 2.1.1.13). Genes: SAMN05661010_00721 (A0A1G9GHL3)
  (6S)-5-methyl-5,6,7,8-tetrahydrofolate + L-homocysteine = (6S)-5,6,7,8-tetrahydrofolate + L-methionine [RHEA:11172]
